Organism: Candidatus Riesia pediculischaeffi. Proteins placed by automatic annotation (unreviewed entries).

Sub-pathway: UDP-N-acetyl-alpha-D-glucosamine from N-acetyl-alpha-D-glucosamine 1-phosphate
Step 1 of 1: UDP-N-acetylglucosamine diphosphorylase (EC 2.7.7.23); glucosamine-1-phosphate N-acetyltransferase (EC 2.3.1.157). Genes: glmU (AOQ87_02170, A0A1V0HKU8)
  N-acetyl-alpha-D-glucosamine 1-phosphate + UTP + H(+) = UDP-N-acetyl-alpha-D-glucosamine + diphosphate [RHEA:13509]
  alpha-D-glucosamine 1-phosphate + acetyl-CoA = N-acetyl-alpha-D-glucosamine 1-phosphate + CoA + H(+) [RHEA:13725]

Pathway: UDP-N-acetyl-alpha-D-glucosamine biosynthesis (nucleotide-sugar biosynthesis) in Candidatus Riesia pediculischaeffi.
